A KEGG organism pathway
Organism: Collimonas pratensis (Prokaryotes > Bacteria > Betaproteobacteria > Collimonas)
Genes are placed on KEGG's reference pathway by orthology. The organism may not use every step.

Reactions
* Anthranilate => Catechol. Anthranilate + Oxygen + NADH + H+ <=> Catechol + Ammonia + CO2 + NAD+ (R00823, EC 1.14.12.1). Catalysed by anthranilate 1,2-dioxygenase large subunit: CPter91_0140; anthranilate 1,2-dioxygenase small subunit: CPter91_0139.
* Anthranilate => Catechol. Anthranilate + Oxygen + NADPH + H+ <=> Catechol + Ammonia + CO2 + NADP+ (R00825, EC 1.14.12.1). Catalysed by anthranilate 1,2-dioxygenase large subunit: CPter91_0140; anthranilate 1,2-dioxygenase small subunit: CPter91_0139.
* Benzoyl phosphate => Benzoate. Benzoyl phosphate + H2O <=> Benzoate + Orthophosphate (R01421, EC 3.6.1.7). Catalysed by acylphosphatase: acyP (CPter91_3430).
* Phenol => 4-Hydroxybenzoate. 4-Hydroxybenzoate <=> Phenol + CO2 (R01238, EC 4.1.1.61). Catalysed by flavin prenyltransferase: CPter91_4865.
* Crotonoyl-CoA => (S)-3-Hydroxybutanoyl-CoA. (S)-3-Hydroxybutanoyl-CoA <=> Crotonoyl-CoA + H2O (R03026, EC 4.2.1.17). Catalysed by enoyl-CoA hydratase: CPter91_0819.
* Benzamide => Benzoate. Benzamide + H2O <=> Benzoate + Ammonia (R05590, EC 3.5.1.4). Catalysed by amidase: CPter91_0156.
* 3-Hydroxyaminophenol <=> Aminohydroquinone (R06988, EC 5.4.4.3). Catalysed by 3-(hydroxyamino)phenol mutase: glnA (CPter91_4364).
* 3-Hydroxyaminophenol <=> 4-Aminocatechol (R09284, EC 5.4.4.3). Catalysed by 3-(hydroxyamino)phenol mutase: glnA.

This pathway is Aminobenzoate degradation - Collimonas pratensis.
KEGG pathway cpra00627
Class: Metabolism > Xenobiotics biodegradation and metabolism
